A KEGG organism pathway
Organism: Lutra lutra (Eurasian river otter) (Eukaryotes > Animals > Mammals > Carnivora)
Projected from a reference pathway through KEGG orthologs, so not all of it need apply to this organism.

Reaction sequence 1:
(1) trans,trans-Farnesyl diphosphate => Presqualene diphosphate. 2 trans,trans-Farnesyl diphosphate <=> Diphosphate + Presqualene diphosphate (R00702, EC 2.5.1.21). Catalysed by farnesyl-diphosphate farnesyltransferase: FDFT1 (125092925).
(2) Presqualene diphosphate => Squalene. Presqualene diphosphate + NADPH + H+ <=> Diphosphate + Squalene + NADP+ (R02872, EC 2.5.1.21). Catalysed by farnesyl-diphosphate farnesyltransferase: FDFT1.
(3) Squalene => (S)-2,3-Epoxysqualene. Squalene + Oxygen + [Reduced NADPH---hemoprotein reductase] <=> (S)-2,3-Epoxysqualene + [Oxidized NADPH---hemoprotein reductase] + H2O (R02874, EC 1.14.14.17). Catalysed by squalene monooxygenase: SQLE (125097171).
(4) (S)-2,3-Epoxysqualene <=> Lanosterol (R03199, EC 5.4.99.7). Catalysed by lanosterol synthase: LSS (125093088).
(5) Lanosterol => 4,4-Dimethyl-5alpha-cholesta-8,14,24-trien-3beta-ol. Lanosterol + 3 [Reduced NADPH---hemoprotein reductase] + 3 Oxygen <=> 4,4-Dimethyl-5alpha-cholesta-8,14,24-trien-3beta-ol + Formate + 3 [Oxidized NADPH---hemoprotein reductase] + 4 H2O (R05640, EC 1.14.14.154). Catalysed by sterol 14alpha-demethylase: 125080667.
(6) 4,4-Dimethyl-5alpha-cholesta-8,14,24-trien-3beta-ol => 14-Demethyllanosterol. 14-Demethyllanosterol + NADP+ <=> 4,4-Dimethyl-5alpha-cholesta-8,14,24-trien-3beta-ol + NADPH + H+ (R05639, EC 1.3.1.70). Catalysed by Delta14-sterol reductase: TM7SF2 (125078164); Delta14-sterol reductase (lamin-B receptor): LBR (125085971).
(7) 14-Demethyllanosterol => 4alpha-Methylzymosterol-4-carboxylate. 14-Demethyllanosterol + 6 Ferrocytochrome b5 + 3 Oxygen + 6 H+ <=> 4alpha-Methylzymosterol-4-carboxylate + 6 Ferricytochrome b5 + 4 H2O (R07509, EC 1.14.18.9). Catalysed by methylsterol monooxygenase: MSMO1 (125093068).
(8) 4alpha-Methylzymosterol-4-carboxylate => 3-Keto-4-methylzymosterol. 4alpha-Methylzymosterol-4-carboxylate + NADP+ <=> 3-Keto-4-methylzymosterol + NADPH + H+ + CO2 (R07494, EC 1.1.1.170). Catalysed by sterol-4alpha-carboxylate 3-dehydrogenase (decarboxylating): NSDHL (125091933).
(9) 3-Keto-4-methylzymosterol => 4alpha-Methylzymosterol. 3-Keto-4-methylzymosterol + NADPH + H+ <=> 4alpha-Methylzymosterol + NADP+ (R07495, EC 1.1.1.270). Catalysed by 17beta-estradiol 17-dehydrogenase / 3beta-hydroxysteroid 3-dehydrogenase: HSD17B7 (125086086).
(10) 4alpha-Methylzymosterol => 4alpha-Carboxy-5alpha-cholesta-8,24-dien-3beta-ol. 4alpha-Methylzymosterol + 6 Ferrocytochrome b5 + 3 Oxygen + 6 H+ <=> 4alpha-Carboxy-5alpha-cholesta-8,24-dien-3beta-ol + 6 Ferricytochrome b5 + 4 H2O (R12403, EC 1.14.18.9). Catalysed by methylsterol monooxygenase: MSMO1.
(11) 4alpha-Carboxy-5alpha-cholesta-8,24-dien-3beta-ol => Zymosterone. 4alpha-Carboxy-5alpha-cholesta-8,24-dien-3beta-ol + NADP+ <=> Zymosterone + NADPH + H+ + CO2 (R12404, EC 1.1.1.170). Catalysed by sterol-4alpha-carboxylate 3-dehydrogenase (decarboxylating): NSDHL.
(12) Zymosterone => Zymosterol. Zymosterone + NADPH + H+ <=> Zymosterol + NADP+ (R12405, EC 1.1.1.270). Catalysed by 17beta-estradiol 17-dehydrogenase / 3beta-hydroxysteroid 3-dehydrogenase: HSD17B7.
(13) Zymosterol <=> 5alpha-Cholest-8-en-3beta-ol. Zymosterol + NADPH + H+ <=> 5alpha-Cholest-8-en-3beta-ol + NADP+ (R07498, EC 1.3.1.72). Catalysed by Delta24-sterol reductase: DHCR24 (125097788).
(14) 5alpha-Cholest-8-en-3beta-ol => Lathosterol. Lathosterol <=> 5alpha-Cholest-8-en-3beta-ol (R03353, EC 5.3.3.5). Catalysed by cholestenol Delta-isomerase: EBP (125091656).
(15) Lathosterol => 7-Dehydrocholesterol. Lathosterol + 2 Ferrocytochrome b5 + Oxygen + 2 H+ <=> 7-Dehydrocholesterol + 2 Ferricytochrome b5 + 2 H2O (R07215, EC 1.14.19.20). Catalysed by Delta7-sterol 5-desaturase: SC5D (125078720).
(16) 7-Dehydrocholesterol => Cholesterol. Cholesterol + NAD+ <=> 7-Dehydrocholesterol + NADH + H+ (R01451, EC 1.3.1.21). Catalysed by 7-dehydrocholesterol reductase: DHCR7 (125110315). Alternatively: Cholesterol + NADP+ <=> 7-Dehydrocholesterol + NADPH + H+ (R01456, EC 1.3.1.21). Catalysed by 7-dehydrocholesterol reductase: DHCR7.

Reaction sequence 2:
(1) 7-Dehydrocholesterol => Vitamin D3. 7-Dehydrocholesterol + hn <=> Vitamin D3 (R03311). Non-enzymatic.
(2) Vitamin D3 => Calcidiol. Calcidiol + [Oxidized NADPH---hemoprotein reductase] + H2O <=> Vitamin D3 + [Reduced NADPH---hemoprotein reductase] + Oxygen (R03611, EC 1.14.14.24). Catalysed by vitamin D 25-hydroxylase: 125079613.
(3) Calcidiol => Calcitriol. Calcidiol + 2 Reduced adrenal ferredoxin + 2 H+ + Oxygen <=> Calcitriol + Oxidized adrenal ferredoxin + H2O (R03610, EC 1.14.15.18). Catalysed by calcidiol 1-monooxygenase (25-hydroxyvitamin D3 1alpha-hydroxylase): 125106498.

Further reactions:
- Obtusifoliol => 4alpha-Methyl-5alpha-ergosta-8,14,24(28)-trien-3beta-ol. Obtusifoliol + 3 [Reduced NADPH---hemoprotein reductase] + 3 Oxygen <=> 4alpha-Methyl-5alpha-ergosta-8,14,24(28)-trien-3beta-ol + Formate + 3 [Oxidized NADPH---hemoprotein reductase] + 4 H2O (R05731, EC 1.14.14.154). Catalysed by sterol 14alpha-demethylase: 125080667.
- 4alpha-Methyl-5alpha-ergosta-8,14,24(28)-trien-3beta-ol => 4alpha-Methylfecosterol. 4alpha-Methyl-5alpha-ergosta-8,14,24(28)-trien-3beta-ol + NADPH + H+ <=> 4alpha-Methylfecosterol + NADP+ (R07483, EC 1.3.1.70). Catalysed by Delta14-sterol reductase: TM7SF2.
- 4alpha-Methylfecosterol <=> 24-Methylenelophenol (R07484, EC 5.3.3.5). Catalysed by cholestenol Delta-isomerase: EBP.
- Delta7-Avenasterol => 5-Dehydroavenasterol. Delta7-Avenasterol + 2 Ferrocytochrome b5 + Oxygen + 2 H+ <=> 5-Dehydroavenasterol + 2 Ferricytochrome b5 + 2 H2O (R07486, EC 1.14.19.20). Catalysed by Delta7-sterol 5-desaturase: SC5D.
- 5-Dehydroavenasterol <=> Isofucosterol (R07487, EC 1.3.1.21). Catalysed by 7-dehydrocholesterol reductase: DHCR7.
- Isofucosterol => beta-Sitosterol. Isofucosterol + NADPH + H+ <=> beta-Sitosterol + NADP+ (R07488, EC 1.3.1.-). Catalysed by Delta24-sterol reductase: DHCR24.
- Episterol => 5-Dehydroepisterol. Episterol + 2 Ferrocytochrome b5 + Oxygen + 2 H+ <=> 5-Dehydroepisterol + 2 Ferricytochrome b5 + 2 H2O (R07491, EC 1.14.19.20). Catalysed by Delta7-sterol 5-desaturase: SC5D.
- 5-Dehydroepisterol <=> 24-Methylenecholesterol (R07492, EC 1.3.1.21). Catalysed by 7-dehydrocholesterol reductase: DHCR7.
- 24-Methylenecholesterol => Campesterol. 24-Methylenecholesterol + NADPH + H+ <=> Campesterol + NADP+ (R07493, EC 1.3.1.-). Catalysed by Delta24-sterol reductase: DHCR24.
- Episterol => 5,7,24(28)-Ergostatrienol. Episterol + 2 Ferrocytochrome b5 + Oxygen + 2 H+ <=> 5,7,24(28)-Ergostatrienol + 2 Ferricytochrome b5 + 2 H2O (R07505). Catalysed by Delta7-sterol 5-desaturase: SC5D.
- 24-Methylenecholesterol => 24-epi-Campesterol. 24-Methylenecholesterol + NADPH + H+ <=> 24-epi-Campesterol + NADP+ (R11096, EC 1.3.1.-). Catalysed by Delta24-sterol reductase: DHCR24.
- Lanosterol <=> 24,25-Dihydrolanosterol. Lanosterol + NADPH + H+ <=> 24,25-Dihydrolanosterol + NADP+ (R03689, EC 1.3.1.72). Catalysed by Delta24-sterol reductase: DHCR24.
- Lanosterol => 4,4-Dimethyl-5alpha-cholesta-8,14,24-trien-3beta-ol. Lanosterol + 6 Reduced ferredoxin + 6 H+ + 3 Oxygen <=> 4,4-Dimethyl-5alpha-cholesta-8,14,24-trien-3beta-ol + Formate + 6 Oxidized ferredoxin + 4 H2O (R12323, EC 1.14.15.36). Catalysed by sterol 14alpha-demethylase: 125080667.
- 14-Demethyllanosterol <=> 4,4-Dimethyl-5alpha-cholesta-8-en-3beta-ol. 14-Demethyllanosterol + NADPH + H+ <=> 4,4-Dimethyl-5alpha-cholesta-8-en-3beta-ol + NADP+ (R07499, EC 1.3.1.72). Catalysed by Delta24-sterol reductase: DHCR24.
- Zymosterol <=> 5alpha-Cholesta-7,24-dien-3beta-ol (R04804, EC 5.3.3.5). Catalysed by cholestenol Delta-isomerase: EBP.
- 7-Dehydrodesmosterol <=> 7-Dehydrocholesterol. 7-Dehydrodesmosterol + NADPH + H+ <=> 7-Dehydrocholesterol + NADP+ (R07507, EC 1.3.1.72). Catalysed by Delta24-sterol reductase: DHCR24.
- Lathosterol <=> 5alpha-Cholesta-7,24-dien-3beta-ol. Lathosterol + NADP+ <=> 5alpha-Cholesta-7,24-dien-3beta-ol + NADPH + H+ (R05703, EC 1.3.1.72). Catalysed by Delta24-sterol reductase: DHCR24.
- Cholesterol <=> Desmosterol. Cholesterol + NADP+ <=> Desmosterol + H+ + NADPH (R01457, EC 1.3.1.72). Catalysed by Delta24-sterol reductase: DHCR24.
- Cholesterol <=> Cholesterol ester. Acyl-CoA + Cholesterol <=> CoA + Cholesterol ester (R01461, EC 2.3.1.26). Catalysed by sterol O-acyltransferase: SOAT2 (125107568), SOAT1 (125085747).
- Cholesterol ester => Cholesterol. Cholesterol ester + H2O <=> Cholesterol + Fatty acid (R01462, EC 3.1.1.13). Catalysed by lysosomal acid lipase/cholesteryl ester hydrolase: LIPA (125084667); bile salt-stimulated lipase: CEL (125083434).
- Calcidiol => Secalciferol. Calcidiol + 2 Reduced adrenal ferredoxin + 2 H+ + Oxygen <=> Secalciferol + 2 Oxidized adrenal ferredoxin + H2O (R09516, EC 1.14.15.16). Catalysed by vitamin D3 24-hydroxylase: 125109083.
- Calcitriol => Calcitetrol. Calcitriol + 2 Reduced adrenal ferredoxin + 2 H+ + Oxygen <=> Calcitetrol + 2 Oxidized adrenal ferredoxin + H2O (R09515, EC 1.14.15.16). Catalysed by vitamin D3 24-hydroxylase: 125109083.

Compounds on the reference map, across all species:
Cholesterol; trans,trans-Farnesyl diphosphate; Squalene; (S)-2,3-Epoxysqualene; 7-Dehydrocholesterol; Lathosterol; Calcidiol; Calcitriol; Ergosterol; Lanosterol; beta-Sitosterol; Campesterol; Desmosterol; Cycloartenol; Obtusifoliol; Cycloeucalenol; Cholesterol ester; Presqualene diphosphate; 5alpha-Cholest-8-en-3beta-ol; Fecosterol; 4alpha-Methylzymosterol; 7-Dehydrodesmosterol; 14-Demethyllanosterol; 24,25-Dihydrolanosterol; Zymosterol; 5alpha-Cholesta-7,24-dien-3beta-ol; Ergosta-5,7,22,24(28)-tetraen-3beta-ol; Vitamin D2; Stigmasterol; Vitamin D3; Secalciferol; Brassicasterol; Isofucosterol; 24-Methylidenecycloartanol; 4,4-Dimethyl-5alpha-cholesta-8,14,24-trien-3beta-ol; 4alpha-Methyl-5alpha-ergosta-8,14,24(28)-trien-3beta-ol; 24-Methylenelophenol; 24-Ethylidenelophenol; 4alpha-Methylfecosterol; Episterol; 5-Dehydroepisterol; 24-Methylenecholesterol; Delta7-Avenasterol; 5-Dehydroavenasterol; 4alpha-Methylzymosterol-4-carboxylate; 3-Keto-4-methylzymosterol; 4,4-Dimethyl-5alpha-cholesta-8-en-3beta-ol; Calcitetrol; 24-epi-Campesterol; 4alpha-Carboxy-5alpha-cholesta-8,24-dien-3beta-ol; 3beta-Hydroxy-4beta,14alpha-dimethyl-9beta,19-cyclo-5alpha-ergost-24(24(1))-en-4alpha-carboxylate; 3beta-Hydroxyergosta-7,24(24(1))-dien-4alpha-carboxylate; 4alpha-Carboxy-stigmasta-7,24(24(1))-dien-3beta-ol; Cycloeucalenone; Episterone; Avenastenone; Zymosterone

This pathway is Steroid biosynthesis - Lutra lutra (Eurasian river otter).
KEGG pathway llv00100
Class: Metabolism > Lipid metabolism

Modules complete in this genome:
- Cholecalciferol biosynthesis (M00103)
- Cholesterol biosynthesis, FPP => cholesterol (M00101)

Related pathways:
- Primary bile acid biosynthesis; Steroid hormone biosynthesis; Terpenoid backbone biosynthesis
